Organism: Desulfolithobacter dissulfuricans GF1, genome GCF_025998535.1 (Thermodesulfobacteriota); 9 of 10 orthologous groups of one pathway present.

- PyrB, Asparta (COG0540; Hte carbamoyltransferase, catalytic subunit): GF1_RS13515 (WP_267927082.1, 310 aa)
- AllB, Dihydroorotase (COG0044; EC 3.5.2.3): GF1_RS13510 (WP_267927081.1, 427 aa)
  (S)-dihydroorotate + H2O = N-carbamoyl-L-aspartate + H(+)
- PyrD, Dihydroorotate dehydrogenase (COG0167; EC 1.3.5.2): GF1_RS13360 (WP_267927051.1, 314 aa)
  (S)-dihydroorotate + a quinone = orotate + a quinol
- PyrE, Orotate phosphoribosyltransferase (COG0461; EC 2.4.2.10): GF1_RS02935 (WP_267928129.1, 184 aa)
  orotidine 5'-phosphate + diphosphate = orotate + 5-phospho-alpha-D-ribose 1-diphosphate
- PyrF, Orotidine-5'-phosphate decarboxylase (COG0284; EC 4.1.1.23): GF1_RS15955 (WP_267927545.1, 246 aa)
  orotidine 5'-phosphate + H(+) = UMP + CO2
- Adk, Adenylate kinase (COG0563; EC 2.7.4.3): GF1_RS01055 (WP_267927775.1, 224 aa)
  AMP + ATP = 2 ADP
- PyrH, Uridylate kinase (COG0528; EC 2.7.4.22): GF1_RS11405 (WP_267926679.1, 236 aa)
  UMP + ATP = UDP + ADP
- Ndk, Nucleoside diphosphate kinase (COG0105; EC 2.7.4.6): GF1_RS08865 (WP_267926173.1, 148 aa)
  (1) a ribonucleoside 5'-diphosphate + ATP = a ribonucleoside 5'-triphosphate + ADP. (2) a 2'-deoxyribonucleoside 5'-diphosphate + ATP = a 2'-deoxyribonucleoside 5'-triphosphate + ADP
- PyrG, CTP synthase (UTP-ammonia lyase) (COG0504; EC 6.3.4.2): GF1_RS14105 (WP_267927191.1, 551 aa)
  UTP + L-glutamine + ATP + H2O = CTP + L-glutamate + ADP + phosphate + 2 H(+)
Not found in this genome: PyrC (COG0418)

Pathway or system: Pyrimidine biosynthesis.
